# Tp2g29200 targets

Organism: Thellungiella parvula
Source: PlantRegMap
Method: promoter scan with the factor's binding motif, no further support

Genes with the motif in their promoter (418):
Tp3g18580, Tp7g32070, Tp6g00840, Tp6g26290, Tp5g24380, Tp5g09940, Tp7g23900, Tp1g34670, Tp7g25400, Tp1g27450, Tp3g00570, Tp6g14230, Tp7g36920, Tp7g35280, Tp2g22390, Tp7g21630, Tp3g15750, Tp3g29610, Tp3g09170, Tp1g00540, Tp1g41150, Tp2g18950, Tp2g06010, Tp1g13520, Tp4g20070,
Tp5g04800, Tp2g18940, Tp6g39670, Tp1g41690, Tp2g18980, Tp6g36280, Tp4g23650, Tp1g02360, Tp1g20700, Tp5g12760, Tp6g30360, Tp1g00680, Tp5g32290, Tp2g15600, Tp4g10690, Tp5g27530, Tp6g12350, Tp6g37210, Tp7g32080, Tp1g10530, Tp1g11130, Tp1g27210, Tp3g01640, Tp7g25560, Tp4g11340,
Tp5g28750, Tp3g04950, Tp6g04720, Tp1g12750, Tp5g31820, Tp7g21380, Tp1g13300, Tp7g00280, Tp1g17360, Tp5g26860, Tp1g33620, Tp6g19850, Tp2g17520, Tp1g28850, Tp7g20940, Tp5g16430, Tp5g02070, Tp2g07170, Tp2g24310, Tp2g21770, Tp2g28160, Tp3g27720, Tp3g01130, Tp2g02810, Tp7g20800,
Tp5g03870, Tp2g21920, Tp7g34580, Tp4g02850, Tp7g25660, Tp6g03470, Tp6g24450, Tp6g39120, Tp4g14350, Tp1g16510, Tp5g31910, Tp1g23600, Tp2g18320, Tp5g27240, Tp7g23220, Tp3g05030, Tp1g11530, Tp7g27330, Tp3g17150, Tp2g17810, Tp6g28070, Tp2g15870, Tp1g28170, Tp3g13530, Tp1g03710,
Tp6g17360, Tp5g00500, Tp1g15570, Tp4g25860, Tp2g16300, Tp3g33430, Tp1g11020, Tp6g01880, Tp4g22170, Tp2g15840, Tp1g08840, Tp7g01730, Tp2g13040, Tp7g12830, Tp2g20380, Tp6g29580, Tp5g27580, Tp1g36200, Tp5g33460, Tp4g20380, Tp3g13960, Tp2g16460, Tp5g30230, Tp6g18300, Tp2g08710,
Tp3g07530, Tp4g18720, Tp6g28080, Tp2g08100, Tp5g07410, Tp6g24440, Tp3g23600, Tp7g26880, Tp7g36090, Tp1g26190, Tp6g00450, Tp7g34900, Tp5g04270, Tp3g11410, Tp4g28070, Tp2g09760, Tp7g34860, Tp5g29880, Tp5g14010, Tp5g18550, Tp2g28350, Tp2g22340, Tp5g01760, Tp3g03440, Tp4g16560,
Tp6g37250, Tp3g01560, Tp6g17150, Tp7g16910, Tp3g20170, Tp1g13910, Tp7g18130, Tp5g10470, Tp7g07560, Tp3g07430, Tp5g32910, Tp5g09810, Tp1g34690, Tp1g22180, Tp4g29780, Tp6g08970, Tp1g35410, Tp5g21680, Tp7g24730, Tp5g11400, Tp3g01370, Tp7g17220, Tp7g33770, Tp6g28060, Tp6g26660,
Tp3g05880, Tp1g04290, Tp1g15820, Tp3g27730, Tp1g35860, Tp3g31480, Tp7g36930, Tp6g20180, Tp2g26910, Tp5g31710, Tp1g27460, Tp3g14970, Tp4g11140, Tp1g23470, Tp2g16480, Tp3g07690, Tp5g16620, Tp3g11680, Tp6g41050, Tp4g23750, Tp2g22330, Tp5g25490, Tp1g24230, Tp3g29350, Tp1g38330,
Tp2g27030, Tp6g29830, Tp2g19230, Tp7g18380, Tp4g16180, Tp5g33270, Tp2g09510, Tp7g20310, Tp7g16620, Tp3g20510, Tp7g16630, Tp3g02910, Tp6g16500, Tp2g13250, Tp5g30650, Tp3g01270, Tp1g16290, Tp3g33420, Tp5g23060, Tp6g00990, Tp6g01160, Tp4g19470, Tp5g28460, Tp3g19300, Tp1g15520,
Tp3g18450, Tp5g28730, Tp4g27810, Tp5g28490, Tp7g28410, Tp4g02310, Tp6g13590, Tp5g08440, Tp4g13340, Tp1g29490, Tp3g08160, Tp1g33650, Tp3g17560, Tp2g21410, Tp1g06670, Tp3g20190, Tp2g08380, Tp6g26150, Tp7g22240, Tp1g03490, Tp5g30060, Tp2g11950, Tp6g20430, Tp6g26670, Tp7g30870,
Tp1g05500, Tp6g14730, Tp4g13420, Tp5g26510, Tp5g10460, Tp6g27080, Tp1g06900, Tp3g07810, Tp6g35720, Tp7g30090, Tp5g33890, Tp7g15810, Tp4g20440, Tp3g06900, Tp1g18300, Tp3g17400, Tp1g05320, Tp5g32430, Tp3g20660, Tp6g26220, Tp6g25210, Tp5g15870, Tp5g22310, Tp5g35100, Tp6g23850,
Tp6g10880, Tp3g20580, Tp1g25640, Tp6g38190, Tp6g40150, Tp5g10090, Tp4g18100, Tp3g20650, Tp5g24590, Tp6g31760, Tp7g16820, Tp4g14490, Tp5g14830, Tp5g07940, Tp5g24470, Tp1g36280, Tp6g09920, Tp6g26920, Tp2g00970, Tp4g13030, Tp1g00420, Tp6g16110, Tp6g33080, Tp1g14990, Tp5g25300,
Tp6g03180, Tp3g22290, Tp3g17610, Tp5g32500, Tp7g07370, Tp7g28210, Tp3g09420, Tp6g01260, Tp7g27240, Tp2g19960, Tp7g01430, Tp7g03050, Tp7g16870, Tp1g07730, Tp4g14500, Tp1g13530, Tp3g09930, Tp3g14040, Tp1g24080, Tp7g15710, Tp1g22630, Tp1g29370, Tp2g27750, Tp3g22170, Tp4g14410,
Tp6g12580, Tp1g05410, Tp4g06310, Tp1g16500, Tp1g25850, Tp2g23040, Tp6g13600, Tp2g21400, Tp5g18450, Tp7g21140, Tp5g34440, Tp7g25650, Tp2g19810, Tp1g34920, Tp7g14530, Tp7g01740, Tp4g15640, Tp1g27710, Tp7g26320, Tp6g30150, Tp4g18030, Tp5g04660, Tp6g17170, Tp2g24300, Tp1g14100,
Tp2g13930, Tp3g17760, Tp6g05840, Tp4g07370, Tp5g09140, Tp2g28730, Tp1g07380, Tp6g00930, Tp1g14180, Tp1g17540, Tp7g33350, Tp2g00750, Tp6g39480, Tp3g32340, Tp3g33900, Tp3g09060, Tp5g06020, Tp6g07500, Tp2g24990, Tp3g05840, Tp7g34590, Tp1g13160, Tp6g12640, Tp7g27820, Tp4g09290,
Tp1g20860, Tp7g36530, Tp6g40160, Tp3g21820, Tp1g24710, Tp7g33550, Tp7g30270, Tp2g28610, Tp6g20170, Tp5g04260, Tp5g23560, Tp2g17250, Tp6g38080, Tp6g25200, Tp5g07500, Tp3g07960, Tp2g27940, Tp6g29570, Tp1g09100, Tp5g29190, Tp1g08620, Tp6g38070, Tp7g09680, Tp4g23840, Tp5g06180,
Tp5g16500, Tp5g29930, Tp7g02460, Tp7g37050, Tp2g27810, Tp6g09510, Tp7g04010, Tp4g03830, Tp1g28660, Tp4g21520, Tp2g13920, Tp1g28610, Tp4g00470, Tp3g32980, Tp1g03350, Tp7g01710, Tp6g40570, Tp2g26590
